Purine metabolism - Comamonas thiooxydans
KEGG pathway ctt00230
Organism: Comamonas thiooxydans (Prokaryotes > Bacteria > Betaproteobacteria > Comamonas)
Projected from a reference pathway through KEGG orthologs, so not all of it need apply to this organism.
Class: Metabolism > Nucleotide metabolism

[De novo purine biosynthesis, PRPP + glutamine => IMP (module M00048, complete in this genome)]
Step 1: 5-Phospho-alpha-D-ribose 1-diphosphate + L-Glutamine => 5-Phosphoribosylamine. 5-Phosphoribosylamine + Diphosphate + L-Glutamate <=> L-Glutamine + 5-Phospho-alpha-D-ribose 1-diphosphate + H2O (R01072, EC 2.4.2.14). Catalysed by amidophosphoribosyltransferase: CtCNB1_1406.
Step 2: 5-Phosphoribosylamine => 5'-Phosphoribosylglycinamide. ATP + 5-Phosphoribosylamine + Glycine <=> ADP + Orthophosphate + 5'-Phosphoribosylglycinamide (R04144, EC 6.3.4.13). Catalysed by phosphoribosylamine---glycine ligase: CtCNB1_2898.
Step 3: 5'-Phosphoribosylglycinamide => 5'-Phosphoribosyl-N-formylglycinamide. 10-Formyltetrahydrofolate + 5'-Phosphoribosylglycinamide <=> Tetrahydrofolate + 5'-Phosphoribosyl-N-formylglycinamide (R04325, EC 2.1.2.2). Catalysed by phosphoribosylglycinamide formyltransferase 1: CtCNB1_0875. Alternatively: Formate + ATP + 5'-Phosphoribosylglycinamide <=> ADP + Orthophosphate + 5'-Phosphoribosyl-N-formylglycinamide (R06974, EC 6.3.1.21). Catalysed by phosphoribosylglycinamide formyltransferase 2: CtCNB1_0991.
Step 4: 5'-Phosphoribosyl-N-formylglycinamide => 2-(Formamido)-N1-(5'-phosphoribosyl)acetamidine. ATP + 5'-Phosphoribosyl-N-formylglycinamide + L-Glutamine + H2O <=> ADP + Orthophosphate + 2-(Formamido)-N1-(5'-phosphoribosyl)acetamidine + L-Glutamate (R04463, EC 6.3.5.3). Catalysed by phosphoribosylformylglycinamidine synthase: CtCNB1_1691.
Step 5: 2-(Formamido)-N1-(5'-phosphoribosyl)acetamidine => Aminoimidazole ribotide. ATP + 2-(Formamido)-N1-(5'-phosphoribosyl)acetamidine <=> ADP + Orthophosphate + Aminoimidazole ribotide (R04208, EC 6.3.3.1). Catalysed by phosphoribosylformylglycinamidine cyclo-ligase: CtCNB1_3631.
Step 6: Aminoimidazole ribotide => 5-Carboxyamino-1-(5-phospho-D-ribosyl)imidazole. ATP + Aminoimidazole ribotide + HCO3- <=> ADP + Orthophosphate + 5-Carboxyamino-1-(5-phospho-D-ribosyl)imidazole (R07404, EC 6.3.4.18). Catalysed by 5-(carboxyamino)imidazole ribonucleotide synthase: CtCNB1_4577.
Step 7: 5-Carboxyamino-1-(5-phospho-D-ribosyl)imidazole <=> 1-(5-Phospho-D-ribosyl)-5-amino-4-imidazolecarboxylate (R07405, EC 5.4.99.18). Catalysed by 5-(carboxyamino)imidazole ribonucleotide mutase: CtCNB1_4576.
Step 8: 1-(5-Phospho-D-ribosyl)-5-amino-4-imidazolecarboxylate <=> 1-(5'-Phosphoribosyl)-5-amino-4-(N-succinocarboxamide)-imidazole. ATP + 1-(5-Phospho-D-ribosyl)-5-amino-4-imidazolecarboxylate + L-Aspartate <=> ADP + Orthophosphate + 1-(5'-Phosphoribosyl)-5-amino-4-(N-succinocarboxamide)-imidazole (R04591, EC 6.3.2.6). Catalysed by phosphoribosylaminoimidazole-succinocarboxamide synthase: CtCNB1_4651.
Step 9: 1-(5'-Phosphoribosyl)-5-amino-4-(N-succinocarboxamide)-imidazole <=> 1-(5'-Phosphoribosyl)-5-amino-4-imidazolecarboxamide. 1-(5'-Phosphoribosyl)-5-amino-4-(N-succinocarboxamide)-imidazole <=> Fumarate + 1-(5'-Phosphoribosyl)-5-amino-4-imidazolecarboxamide (R04559, EC 4.3.2.2). Catalysed by adenylosuccinate lyase: CtCNB1_4751.
Step 10: 1-(5'-Phosphoribosyl)-5-amino-4-imidazolecarboxamide => 1-(5'-Phosphoribosyl)-5-formamido-4-imidazolecarboxamide. 10-Formyltetrahydrofolate + 1-(5'-Phosphoribosyl)-5-amino-4-imidazolecarboxamide <=> Tetrahydrofolate + 1-(5'-Phosphoribosyl)-5-formamido-4-imidazolecarboxamide (R04560, EC 2.1.2.3). Catalysed by phosphoribosylaminoimidazolecarboxamide formyltransferase / IMP cyclohydrolase: CtCNB1_3998.
Step 11: 1-(5'-Phosphoribosyl)-5-formamido-4-imidazolecarboxamide <=> IMP. IMP + H2O <=> 1-(5'-Phosphoribosyl)-5-formamido-4-imidazolecarboxamide (R01127, EC 3.5.4.10). Catalysed by phosphoribosylaminoimidazolecarboxamide formyltransferase / IMP cyclohydrolase: CtCNB1_3998.

[Adenine ribonucleotide degradation, AMP => Urate (module M00958, complete in this genome)]
Step 1: AMP => IMP. Reaction R00181. No gene is listed for this step.
Step 2: IMP => Inosine. IMP + H2O <=> Inosine + Orthophosphate (R01126, EC 3.1.3.5). Catalysed by 5'-nucleotidase: CtCNB1_0615, CtCNB1_3242; 5'/3'-nucleotidase: CtCNB1_3298.
Step 3: From the substrate of step 1: AMP => Adenosine. AMP + H2O <=> Adenosine + Orthophosphate (R00183, EC 3.1.3.5). Catalysed by 5'-nucleotidase: CtCNB1_0615, CtCNB1_3242; 5'/3'-nucleotidase: CtCNB1_3298.
Step 4: Adenosine => Inosine. Adenosine + H2O <=> Inosine + Ammonia (R01560, EC 3.5.4.4). Catalysed by purine-nucleoside/S-methyl-5'-thioadenosine phosphorylase / adenosine deaminase: CtCNB1_2353.
Step 5: Inosine <=> Hypoxanthine. Inosine + Orthophosphate <=> Hypoxanthine + alpha-D-Ribose 1-phosphate (R01863, EC 2.4.2.1). Catalysed by purine-nucleoside/S-methyl-5'-thioadenosine phosphorylase / adenosine deaminase: CtCNB1_2353; purine/pyrimidine-nucleoside phosphorylase: CtCNB1_1400.
Step 6: Hypoxanthine => Xanthine. Hypoxanthine + NAD+ + H2O <=> Xanthine + NADH + H+ (R01768, EC 1.17.1.4). Catalysed by xanthine dehydrogenase small subunit: CtCNB1_0544; xanthine dehydrogenase large subunit: CtCNB1_0545.
Step 7: Xanthine => Urate. Xanthine + NAD+ + H2O <=> Urate + NADH + H+ (R02103, EC 1.17.1.4). Catalysed by xanthine dehydrogenase small subunit: CtCNB1_0544; xanthine dehydrogenase large subunit: CtCNB1_0545.

[Guanine ribonucleotide biosynthesis, IMP => GDP,GTP (module M00050, complete in this genome)]
Step 1: IMP => Xanthosine 5'-phosphate. IMP + NAD+ + H2O <=> Xanthosine 5'-phosphate + NADH + H+ (R01130, EC 1.1.1.205). Catalysed by IMP dehydrogenase: CtCNB1_2407.
Step 2: Xanthosine 5'-phosphate => GMP. ATP + Xanthosine 5'-phosphate + Ammonia <=> AMP + Diphosphate + GMP (R01230, EC 6.3.5.2). Catalysed by GMP synthase (glutamine-hydrolysing): CtCNB1_1832, CtCNB1_2410. Alternatively: ATP + Xanthosine 5'-phosphate + L-Glutamine + H2O <=> AMP + Diphosphate + GMP + L-Glutamate (R01231, EC 6.3.5.2). Catalysed by GMP synthase (glutamine-hydrolysing): CtCNB1_1832, CtCNB1_2410.
Step 3: GMP <=> GDP. ATP + GMP <=> ADP + GDP (R00332, EC 2.7.4.8). Catalysed by guanylate kinase: CtCNB1_3790.
Step 4: GDP <=> GTP. ATP + GDP <=> ADP + GTP (R00330, EC 2.7.4.6). Catalysed by nucleoside-diphosphate kinase: CtCNB1_3292.

[Adenine ribonucleotide biosynthesis, IMP => ADP,ATP (module M00049, complete in this genome)]
Step 1: IMP => N6-(1,2-Dicarboxyethyl)-AMP. GTP + IMP + L-Aspartate <=> GDP + Orthophosphate + N6-(1,2-Dicarboxyethyl)-AMP (R01135, EC 6.3.4.4). Catalysed by adenylosuccinate synthase: CtCNB1_3277.
Step 2: N6-(1,2-Dicarboxyethyl)-AMP => AMP. N6-(1,2-Dicarboxyethyl)-AMP <=> Fumarate + AMP (R01083, EC 4.3.2.2). Catalysed by adenylosuccinate lyase: CtCNB1_4751.
Step 3: AMP <=> ADP. ATP + AMP <=> 2 ADP (R00127, EC 2.7.4.3). Catalysed by adenylate kinase: CtCNB1_2834.
Step 4: ADP <=> ATP. ATP + NDP <=> ADP + Nucleoside triphosphate (R00331, EC 2.7.4.6). Catalysed by nucleoside-diphosphate kinase: CtCNB1_3292.

[Deoxyribonucleotide biosynthesis, ADP/GDP/CDP/UDP => dATP/dGTP/dCTP/dUTP (module M00053, complete in this genome)]
Step 1: ADP => dADP. dADP + Thioredoxin disulfide + H2O <=> Thioredoxin + ADP (R02017, EC 1.17.4.1). Catalysed by ribonucleoside-diphosphate reductase alpha chain: CtCNB1_2089, CtCNB1_4082; ribonucleoside-diphosphate reductase beta chain: CtCNB1_4083.
Step 2: dADP <=> dATP. ATP + dADP <=> ADP + dATP (R01137, EC 2.7.4.6). Catalysed by nucleoside-diphosphate kinase: CtCNB1_3292.
Step 3: New starting compound: GDP => dGDP. dGDP + Thioredoxin disulfide + H2O <=> GDP + Thioredoxin (R02019, EC 1.17.4.1). Catalysed by ribonucleoside-diphosphate reductase alpha chain: CtCNB1_2089, CtCNB1_4082; ribonucleoside-diphosphate reductase beta chain: CtCNB1_4083.
Step 4: dGDP <=> dGTP. ATP + dGDP <=> ADP + dGTP (R01857, EC 2.7.4.6). Catalysed by nucleoside-diphosphate kinase: CtCNB1_3292.
Step 5: New starting compound: CDP => dCDP. dCDP + Thioredoxin disulfide + H2O <=> Thioredoxin + CDP (R02024, EC 1.17.4.1). Catalysed by ribonucleoside-diphosphate reductase alpha chain: CtCNB1_2089, CtCNB1_4082; ribonucleoside-diphosphate reductase beta chain: CtCNB1_4083.
Step 6: dCDP => dCTP. ATP + dCDP <=> ADP + dCTP (R02326, EC 2.7.4.6). Catalysed by nucleoside-diphosphate kinase: CtCNB1_3292.
Step 7: New starting compound: UDP => dUDP. dUDP + Thioredoxin disulfide + H2O <=> Thioredoxin + UDP (R02018, EC 1.17.4.1). Catalysed by ribonucleoside-diphosphate reductase alpha chain: CtCNB1_2089, CtCNB1_4082; ribonucleoside-diphosphate reductase beta chain: CtCNB1_4083.
Step 8: dUDP => dUTP. ATP + dUDP <=> ADP + dUTP (R02331, EC 2.7.4.6). Catalysed by nucleoside-diphosphate kinase: CtCNB1_3292.

[Guanine ribonucleotide degradation, GMP => Urate (module M00959, complete in this genome)]
Step 1: GMP => Guanosine. GMP + H2O <=> Guanosine + Orthophosphate (R01227, EC 3.1.3.5). Catalysed by 5'-nucleotidase: CtCNB1_0615, CtCNB1_3242; 5'/3'-nucleotidase: CtCNB1_3298.
Step 2: Guanosine <=> Guanine. Guanosine + Orthophosphate <=> Guanine + alpha-D-Ribose 1-phosphate (R02147, EC 2.4.2.1). Catalysed by purine-nucleoside/S-methyl-5'-thioadenosine phosphorylase / adenosine deaminase: CtCNB1_2353; purine/pyrimidine-nucleoside phosphorylase: CtCNB1_1400.
Step 3: Guanine => Xanthine. Guanine + H2O <=> Xanthine + Ammonia (R01676, EC 3.5.4.3). Catalysed by guanine deaminase: CtCNB1_0864, CtCNB1_3672.
Step 4: Xanthine => Urate. Reaction R02103 (CtCNB1_0544, CtCNB1_0545), as in step 7 of module M00958.

[Purine degradation, xanthine => urea (module M00546, partly present)]
Step 1: Xanthine => Urate. Reaction R02103 (CtCNB1_0544, CtCNB1_0545), as in step 7 of module M00958.
Step 2: Urate => 5-Hydroxyisourate. Urate + NADH + H+ + Oxygen <=> 5-Hydroxyisourate + NAD+ + H2O (R09514, EC 1.14.13.113). Catalysed by FAD-dependent urate hydroxylase: CtCNB1_0374.
Step 3: 5-Hydroxyisourate => 5-Hydroxy-2-oxo-4-ureido-2,5-dihydro-1H-imidazole-5-carboxylate. 5-Hydroxyisourate + H2O <=> 5-Hydroxy-2-oxo-4-ureido-2,5-dihydro-1H-imidazole-5-carboxylate (R06601, EC 3.5.2.17). Catalysed by 5-hydroxyisourate hydrolase: CtCNB1_0865, CtCNB1_0866, CtCNB1_3706.
Step 4: 5-Hydroxy-2-oxo-4-ureido-2,5-dihydro-1H-imidazole-5-carboxylate => (S)-Allantoin. 5-Hydroxy-2-oxo-4-ureido-2,5-dihydro-1H-imidazole-5-carboxylate <=> (S)-Allantoin + CO2 (R06604, EC 4.1.1.97). Catalysed by 2-oxo-4-hydroxy-4-carboxy-5-ureidoimidazoline decarboxylase: CtCNB1_0869.
Step 5: (S)-Allantoin <=> Allantoate. (S)-Allantoin + H2O <=> Allantoate (R02425, EC 3.5.2.5). Catalysed by allantoinase: CtCNB1_3370, CtCNB1_3715.
Step 6: Allantoate <=> Urea. Reaction R02422. No gene is listed for this step.

[Further reactions]
- D-Ribose 5-phosphate => 5-Phospho-alpha-D-ribose 1-diphosphate. ATP + D-Ribose 5-phosphate <=> AMP + 5-Phospho-alpha-D-ribose 1-diphosphate (R01049, EC 2.7.6.1). Catalysed by ribose-phosphate pyrophosphokinase: CtCNB1_0814.
- 1-(5'-Phosphoribosyl)-5-amino-4-imidazolecarboxamide <=> 5-Amino-4-imidazolecarboxyamide. 1-(5'-Phosphoribosyl)-5-amino-4-imidazolecarboxamide + Diphosphate <=> 5-Amino-4-imidazolecarboxyamide + 5-Phospho-alpha-D-ribose 1-diphosphate (R04378, EC 2.4.2.7). Catalysed by adenine phosphoribosyltransferase: CtCNB1_4725.
- AMP => Adenine. AMP + H2O <=> Adenine + D-Ribose 5-phosphate (R00182, EC 3.2.2.4). Catalysed by AMP nucleosidase: CtCNB1_4305.
- Adenine => Hypoxanthine. Adenine + H2O <=> Hypoxanthine + Ammonia (R01244, EC 3.5.4.2). Catalysed by adenine deaminase: CtCNB1_3677.
- dAMP <=> dADP. ATP + dAMP <=> ADP + dADP (R01547, EC 2.7.4.3). Catalysed by adenylate kinase: CtCNB1_2834.
- dAMP <=> Deoxyadenosine. dAMP + H2O <=> Deoxyadenosine + Orthophosphate (R02088, EC 3.1.3.5). Catalysed by 5'-nucleotidase: CtCNB1_0615, CtCNB1_3242; 5'/3'-nucleotidase: CtCNB1_3298.
- AMP <=> Adenine. AMP + Diphosphate <=> Adenine + 5-Phospho-alpha-D-ribose 1-diphosphate (R00190, EC 2.4.2.7). Catalysed by adenine phosphoribosyltransferase: CtCNB1_4725.
- Adenosine <=> AMP. ATP + Adenosine <=> ADP + AMP (R00185, EC 2.7.1.20). Catalysed by adenosine kinase: CtCNB1_4085.
- Adenosine <=> Adenine. Adenosine + Orthophosphate <=> Adenine + alpha-D-Ribose 1-phosphate (R01561, EC 2.4.2.1). Catalysed by purine-nucleoside/S-methyl-5'-thioadenosine phosphorylase / adenosine deaminase: CtCNB1_2353; purine/pyrimidine-nucleoside phosphorylase: CtCNB1_1400.
- Xanthosine 5'-phosphate => Xanthosine. Xanthosine 5'-phosphate + H2O <=> Xanthosine + Orthophosphate (R02719, EC 3.1.3.5). Catalysed by 5'-nucleotidase: CtCNB1_0615, CtCNB1_3242; 5'/3'-nucleotidase: CtCNB1_3298.
- Xanthosine <=> Xanthine. Xanthosine + Orthophosphate <=> Xanthine + alpha-D-Ribose 1-phosphate (R02297, EC 2.4.2.1). Catalysed by purine/pyrimidine-nucleoside phosphorylase: CtCNB1_1400.
- (S)-Allantoin <=> (R)(-)-Allantoin (R03925, EC 5.1.99.3). Catalysed by allantoin racemase: CtCNB1_2937, CtCNB1_3365.
- Urea => HCO3- + Ammonia. Urea + 2 H2O <=> HCO3- + 2 Ammonia (R13420, EC 3.5.1.5). Catalysed by urease subunit alpha: CtCNB1_4523; urease subunit beta: CtCNB1_4521; urease subunit gamma: CtCNB1_4519.
- P1,P4-Bis(5'-adenosyl)tetraphosphate => ADP. P1,P4-Bis(5'-adenosyl)tetraphosphate + H2O <=> 2 ADP (R00125, EC 3.6.1.41). Catalysed by bis(5'-nucleosyl)-tetraphosphatase (symmetrical): CtCNB1_3663.
- GMP => IMP. IMP + Ammonia + NADP+ <=> GMP + NADPH + H+ (R01134, EC 1.7.1.7). Catalysed by GMP reductase: CtCNB1_0911.
- dGTP => dGMP. dGTP + H2O <=> dGMP + Diphosphate (R01855, EC 3.6.1.-). Catalysed by XTP/dITP diphosphohydrolase: CtCNB1_3786.
- dGMP <=> Deoxyguanosine. dGMP + H2O <=> Deoxyguanosine + Orthophosphate (R01968, EC 3.1.3.5). Catalysed by 5'-nucleotidase: CtCNB1_0615, CtCNB1_3242; 5'/3'-nucleotidase: CtCNB1_3298.
- dGMP <=> dGDP. ATP + dGMP <=> ADP + dGDP (R02090, EC 2.7.4.8). Catalysed by guanylate kinase: CtCNB1_3790.
- N6-Succino-2-amino-2'-deoxyadenylate => dZMP. N6-Succino-2-amino-2'-deoxyadenylate <=> dZMP + Fumarate (R12851, EC 4.3.2.2). Catalysed by adenylosuccinate lyase: CtCNB1_4751.
- dZMP => dZDP. dZMP + ATP <=> dZDP + ADP (R12852, EC 2.7.4.8). Catalysed by guanylate kinase: CtCNB1_3790.
- dZDP => dZTP. dZDP + ATP <=> dZTP + ADP (R12853, EC 2.7.4.6). Catalysed by nucleoside-diphosphate kinase: CtCNB1_3292.
- dGTP => Deoxyguanosine. dGTP + H2O <=> Deoxyguanosine + Triphosphate (R01856, EC 3.1.5.1). Catalysed by dGTPase: CtCNB1_0675.
- GTP => Guanosine 3'-diphosphate 5'-triphosphate. ATP + GTP <=> AMP + Guanosine 3'-diphosphate 5'-triphosphate (R00429, EC 2.7.6.5). Catalysed by GTP pyrophosphokinase: CtCNB1_1977; GTP diphosphokinase / guanosine-3',5'-bis(diphosphate) 3'-diphosphatase: CtCNB1_3792; GTP pyrophosphokinase: CtCNB1_2436.
- Guanosine 3'-diphosphate 5'-triphosphate <=> Guanosine 3',5'-bis(diphosphate). Guanosine 3'-diphosphate 5'-triphosphate + H2O <=> Guanosine 3',5'-bis(diphosphate) + Orthophosphate (R03409, EC 3.6.1.11, 3.6.1.40). Catalysed by exopolyphosphatase / guanosine-5'-triphosphate,3'-diphosphate pyrophosphatase: CtCNB1_3204.
- Guanosine 3',5'-bis(diphosphate) <=> GDP. Guanosine 3',5'-bis(diphosphate) + H2O <=> GDP + Diphosphate (R00336, EC 3.1.7.2). Catalysed by GTP diphosphokinase / guanosine-3',5'-bis(diphosphate) 3'-diphosphatase: CtCNB1_3792.
- IDP <=> ITP. ATP + IDP <=> ADP + ITP (R00722, EC 2.7.4.6). Catalysed by nucleoside-diphosphate kinase: CtCNB1_3292.
- ITP => IMP. ITP + H2O <=> IMP + Diphosphate (R00720, EC 3.6.1.66). Catalysed by XTP/dITP diphosphohydrolase: CtCNB1_3786.
- ADP-ribose => D-Ribose 5-phosphate. ADP-ribose + H2O <=> AMP + D-Ribose 5-phosphate (R01054, EC 3.6.1.13, 3.6.1.-). Catalysed by ADP-ribose diphosphatase: CtCNB1_2879.
- XTP => Xanthosine 5'-phosphate. XTP + H2O <=> Xanthosine 5'-phosphate + Diphosphate (R02720, EC 3.6.1.66). Catalysed by XTP/dITP diphosphohydrolase: CtCNB1_3786.
- dIDP <=> dITP. ATP + dIDP <=> ADP + dITP (R03530, EC 2.7.4.6). Catalysed by nucleoside-diphosphate kinase: CtCNB1_3292.
- dITP => 2'-Deoxyinosine 5'-phosphate. dITP + H2O <=> 2'-Deoxyinosine 5'-phosphate + Diphosphate (R03531, EC 3.6.1.66). Catalysed by XTP/dITP diphosphohydrolase: CtCNB1_3786.
- 2',3'-Cyclic AMP => 3'-AMP. 2',3'-Cyclic AMP + H2O <=> 3'-AMP (R03537, EC 3.1.4.16). Catalysed by 2',3'-cyclic-nucleotide 2'-phosphodiesterase / 3'-nucleotidase: CtCNB1_3825.
- 3'-AMP => Adenosine. 3'-AMP + H2O <=> Adenosine + Orthophosphate (R01562, EC 3.1.3.6). Catalysed by 2',3'-cyclic-nucleotide 2'-phosphodiesterase / 3'-nucleotidase: CtCNB1_3825; 5'/3'-nucleotidase: CtCNB1_3298.
- 2',3'-Cyclic GMP => Guanosine 3'-phosphate. 2',3'-Cyclic GMP + H2O <=> Guanosine 3'-phosphate (R05135, EC 3.1.4.16). Catalysed by 2',3'-cyclic-nucleotide 2'-phosphodiesterase / 3'-nucleotidase: CtCNB1_3825.
- Guanosine 3'-phosphate => Guanosine. Guanosine 3'-phosphate + H2O <=> Guanosine + Orthophosphate (R02148, EC 3.1.3.6). Catalysed by 2',3'-cyclic-nucleotide 2'-phosphodiesterase / 3'-nucleotidase: CtCNB1_3825; 5'/3'-nucleotidase: CtCNB1_3298.
- Sulfate => Adenylyl sulfate. ATP + Sulfate <=> Diphosphate + Adenylyl sulfate (R00529, EC 2.7.7.4). Catalysed by bifunctional enzyme CysN/CysC: CtCNB1_2028; sulfate adenylyltransferase subunit 1: CtCNB1_3174; sulfate adenylyltransferase subunit 2: CtCNB1_2029, CtCNB1_3173.
- Adenylyl sulfate => 3'-Phosphoadenylyl sulfate. ATP + Adenylyl sulfate <=> ADP + 3'-Phosphoadenylyl sulfate (R00509, EC 2.7.1.25). Catalysed by bifunctional enzyme CysN/CysC: CtCNB1_2028.

[Modules complete in this genome]
- De novo purine biosynthesis, PRPP + glutamine => IMP (M00048)
- Adenine ribonucleotide biosynthesis, IMP => ADP,ATP (M00049)
- Guanine ribonucleotide biosynthesis, IMP => GDP,GTP (M00050)
- Deoxyribonucleotide biosynthesis, ADP/GDP/CDP/UDP => dATP/dGTP/dCTP/dUTP (M00053)
- PRPP biosynthesis, ribose-5P => PRPP (M00005)
- Guanine ribonucleotide degradation, GMP => Urate (M00959)
- Adenine ribonucleotide degradation, AMP => Urate (M00958)
